Organism: Algorimicrobium algoritergicola. Proteins placed by automatic annotation (unreviewed entries).

Sub-pathway: GMP from XMP (L-Gln route)
Step 1 of 1: GMP synthase (glutamine-hydrolyzing) (EC 6.3.5.2). Genes: guaA (ES675_13515, A0A5D0QT23)
  XMP + L-glutamine + ATP + H2O = GMP + L-glutamate + AMP + diphosphate + 2 H(+) [RHEA:11680]

Pathway: GMP biosynthesis (purine metabolism) in Algorimicrobium algoritergicola.
